Galactose metabolism - Thiomicrorhabdus sediminis
KEGG pathway thig00052
Organism: Thiomicrorhabdus sediminis (Prokaryotes > Bacteria > other Gammaproteobacteria > Thiomicrorhabdus)
Projected from a reference pathway through KEGG orthologs, so not all of it need apply to this organism.
Class: Metabolism > Carbohydrate metabolism

Reactions
- UDP-alpha-D-galactose <=> UDP-glucose. UDP-glucose <=> UDP-alpha-D-galactose (R00291, EC 5.1.3.2). Catalysed by UDP-glucose 4-epimerase: galE (FE785_02340).
- D-Tagatose 6-phosphate <=> D-Tagatose 1,6-bisphosphate. D-Tagatose 6-phosphate + ATP <=> D-Tagatose 1,6-bisphosphate + ADP (R03236, EC 2.7.1.11). Catalysed by ATP-dependent phosphofructokinase / diphosphate-dependent phosphofructokinase: FE785_03730.
- alpha-D-Glucose <=> alpha-D-Glucose 6-phosphate. ATP + alpha-D-Glucose <=> ADP + alpha-D-Glucose 6-phosphate (R01786, EC 2.7.1.2). Catalysed by glucokinase: FE785_02225, glk (FE785_04415).
- D-Glucose 1-phosphate <=> UDP-glucose. UTP + D-Glucose 1-phosphate <=> Diphosphate + UDP-glucose (R00289, EC 2.7.7.9). Catalysed by UTP--glucose-1-phosphate uridylyltransferase: galU (FE785_02515).
- D-Glucose 1-phosphate <=> alpha-D-Glucose 6-phosphate (R00959, EC 5.4.2.2). Catalysed by phosphoglucomutase: FE785_10100; phosphomannomutase / phosphoglucomutase: FE785_02500.
